Organism: Marchantia polymorpha
Source: MapMan bin assignment (PLAZA 5.0)

Genes assigned to this bin (1):
- Mapoly0120s0021

MapMan bin: RNA biosynthesis > organelle machinery > RNA polymerase activities > plastid-encoded RNA polymerase (PEP) complex > essential co-factor components > component PAP3/TAC10
Identifier: 15.6.1.2.2.3
Parent bin: RNA biosynthesis > organelle machinery > RNA polymerase activities > plastid-encoded RNA polymerase (PEP) complex > essential co-factor components
